# Carbapenem biosynthesis - Neisseria sp. KEM232
KEGG pathway nek00332
Organism: Neisseria sp. KEM232 (Prokaryotes > Bacteria > Betaproteobacteria > Neisseria)
Derived from the reference map by orthology, which does not show that the pathway is active here.
Class: Metabolism > Biosynthesis of other secondary metabolites

[Reactions]
  L-Glutamate => L-Glutamyl 5-phosphate. ATP + L-Glutamate <=> ADP + L-Glutamyl 5-phosphate (R00239, EC 2.7.2.11). Catalysed by glutamate 5-kinase: CGZ77_01515.
  L-Glutamyl 5-phosphate => L-Glutamate 5-semialdehyde. L-Glutamate 5-semialdehyde + Orthophosphate + NADP+ <=> L-Glutamyl 5-phosphate + NADPH + H+ (R03313, EC 1.2.1.41). Catalysed by glutamate-5-semialdehyde dehydrogenase: CGZ77_03265.
